# Vesicle trafficking > endocytic trafficking > ESCRT-mediated sorting > VPS4-VTA1 ESCRT-disassembly complex > regulatory component VTA1/LIP5

Organism: Beta vulgaris subsp. vulgaris
Source: MapMan bin assignment (MapMan store resource 534)

Genes assigned to this bin (2):
- bv4_089150_aqgo
- bv4_089180_ydqq

Identifier: 22.3.1.4.2
Parent bin: Vesicle trafficking > endocytic trafficking > ESCRT-mediated sorting > VPS4-VTA1 ESCRT-disassembly complex
